D-ribose degradation in Halobacillus alkaliphilus

Class: Carbohydrate metabolism. Proteins placed by automatic annotation (unreviewed entries).

Sub-pathway: D-ribose 5-phosphate from beta-D-ribopyranose
Step 1 of 2: D-ribose pyranase (EC 5.4.99.62). Genes: rbsD (SAMN05216353_10487, A0A1I2KET0)
  beta-D-ribopyranose = beta-D-ribofuranose [RHEA:25432]
Step 2 of 2: ribokinase (EC 2.7.1.15). Genes: rbsK (SAMN05216353_10488, A0A1I2KD28)
  D-ribose + ATP = D-ribose 5-phosphate + ADP + H(+) [RHEA:13697]
